MapMan bin: RNA biosynthesis > RNA polymerase II-dependent transcription > transcription elongation > regulatory protein (MINIYO)
Species: Fragaria vesca
Database: MapMan bin assignment (PLAZA 5.0)
Identifier: 15.3.5.5
Parent bin: RNA biosynthesis > RNA polymerase II-dependent transcription > transcription elongation

Genes assigned to this bin (1):
- FvH4_2g15920
